Oxidative phosphorylation in Prodoxus weethumpi

Class: Energy metabolism. Proteins placed by automatic annotation (unreviewed entries).

Member: cytochrome-c oxidase (EC 7.1.1.9). Genes: COI (B6Z188)
  4 Fe(II)-[cytochrome c] + O2 + 8 H(+)(in) = 4 Fe(III)-[cytochrome c] + 2 H2O + 4 H(+)(out) [RHEA:11436]
